Pathway: Fructose and mannose metabolism - Nodularia spumigena
KEGG pathway nsp00051
Organism: Nodularia spumigena (Prokaryotes > Bacteria > Cyanobacteriota > Nodularia)
The steps and any description are KEGG's general ones. This genome's genes are matched to them by orthology.
Class: Metabolism > Carbohydrate metabolism

GDP-Man biosynthesis, Fru-6P => GDP-Man (module M01000, complete in this genome)
(1) D-Fructose 6-phosphate <=> D-Mannose 6-phosphate. D-Mannose 6-phosphate <=> D-Fructose 6-phosphate (R00772, EC 5.3.1.8). Catalysed by mannose-6-phosphate isomerase: manA (BMF81_02027), manA_2 (BMF81_03155).
(2) D-Mannose 6-phosphate <=> D-Mannose 1-phosphate (R01818, EC 5.4.2.8). Catalysed by mannose-1-phosphate guanylyltransferase / phosphomannomutase: BMF81_01846.
(3) D-Mannose 1-phosphate => GDP-mannose. GTP + D-Mannose 1-phosphate <=> Diphosphate + GDP-mannose (R00885, EC 2.7.7.13). Catalysed by mannose-1-phosphate guanylyltransferase: manC (BMF81_01146); mannose-1-phosphate guanylyltransferase / phosphomannomutase: BMF81_01846.

GDP-L-Fuc biosynthesis, GDP-Man => GDP-L-Fuc (module M01016, complete in this genome)
(1) GDP-mannose => GDP-4-dehydro-6-deoxy-D-mannose. GDP-mannose <=> GDP-4-dehydro-6-deoxy-D-mannose + H2O (R00888, EC 4.2.1.47). Catalysed by GDPmannose 4,6-dehydratase: gmd (BMF81_02322).
(2) GDP-4-dehydro-6-deoxy-D-mannose => GDP-L-fucose. GDP-L-fucose + NADP+ <=> GDP-4-dehydro-6-deoxy-D-mannose + NADPH + H+ (R05692, EC 1.1.1.271). Catalysed by GDP-L-fucose synthase: fcl (BMF81_02321).

Further reactions
D-Fructose => D-Fructose 6-phosphate. ATP + D-Fructose <=> ADP + D-Fructose 6-phosphate (R00760, EC 2.7.1.4). Catalysed by fructokinase: scrK (BMF81_04660).
D-Sorbitol <=> D-Fructose. D-Sorbitol + NAD+ <=> D-Fructose + NADH + H+ (R00875, EC 1.1.1.14). Catalysed by L-iditol 2-dehydrogenase: gutB (BMF81_02162).

Compounds on the reference map, across all species
D-Fructose 6-phosphate; D-Fructose; GDP-mannose; Glycerone phosphate; D-Glyceraldehyde 3-phosphate; D-Mannose; (S)-Lactate; L-Sorbose; alpha-D-Glucose; D-Mannose 6-phosphate; GDP-L-fucose; D-Fructose 1,6-bisphosphate; Mannitol; (S)-Lactaldehyde; Mannan; L-Rhamnose; D-Glyceraldehyde; D-Mannose 1-phosphate; D-Mannitol 1-phosphate; beta-D-Fructose 2,6-bisphosphate; D-Sorbitol; L-Rhamnulose; GDP-D-mannuronate; L-Fucose; D-Fructose 1-phosphate; Sorbitol 6-phosphate; L-Fuculose 1-phosphate; L-Rhamnulose 1-phosphate; GDP-4-dehydro-6-deoxy-D-mannose; Fructan; D-Allose; L-Fuconate; L-Fuculose; (Alginate)n; L-Rhamnonate; L-Rhamnofuranose; 1,4-beta-D-Mannan; Sorbose 1-phosphate; D-Allose 6-phosphate; GDP-6-deoxy-D-talose; L-Fucose 1-phosphate; L-Rhamnono-1,4-lactone; GDP-6-deoxy-D-mannose; beta-D-Fructose 2-phosphate; 2-Dehydro-3-deoxy-L-fuconate; 2-Dehydro-3-deoxy-L-rhamnonate; (beta-D-Mannuronate)n; Oligouronide with 4-deoxy-alpha-L-erythro-hex-4-enopyranuronosyl group; ADP-mannose; 2-(alpha-D-Mannosyl)-3-phosphoglycerate; 2-O-(alpha-D-Mannosyl)-D-glycerate; L-Fucono-1,5-lactone; D-Allulose 6-phosphate; 2,4-Diketo-3-deoxy-L-fuconate; beta-L-Fucopyranose

Modules complete in this genome
GDP-L-Fuc biosynthesis, GDP-Man => GDP-L-Fuc (M01016)
GDP-Man biosynthesis, Fru-6P => GDP-Man (M01000)

Related pathways
Glycolysis / Gluconeogenesis; Galactose metabolism; Amino sugar and nucleotide sugar metabolism; Pyruvate metabolism
